Organism: Actinidia chinensis
Source: PlantRegMap
Method: promoter scan with the factor's binding motif, no further support

Genes with the motif in their promoter (314):
Achn332851, Achn108991, Achn054041, Achn356691, Achn102291, Achn341721, Achn037231, Achn336801, Achn022341, Achn385031, Achn021541, Achn177131, Achn040871, Achn092381, Achn073661, Achn149721, Achn286161, Achn062051, Achn277531, Achn086391, Achn134801, Achn378611, Achn323371, Achn358391, Achn252901,
Achn000571, Achn322111, Achn336901, Achn382821, Achn195481, Achn344871, Achn140511, Achn261371, Achn319511, Achn067561, Achn370641, Achn184741, Achn114241, Achn364691, Achn080941, Achn176931, Achn286181, Achn365741, Achn296181, Achn168441, Achn019021, Achn361771, Achn162511, Achn255611, Achn014151,
Achn178721, Achn253801, Achn185331, Achn181701, Achn034731, Achn094361, Achn167191, Achn267441, Achn256311, Achn091001, Achn253321, Achn306571, Achn187441, Achn177521, Achn027551, Achn047601, Achn247611, Achn292751, Achn245601, Achn037431, Achn224371, Achn051641, Achn131271, Achn356091, Achn147891,
Achn072931, Achn384851, Achn226481, Achn363341, Achn118551, Achn011091, Achn303911, Achn320311, Achn179631, Achn005731, Achn084081, Achn259431, Achn016221, Achn028851, Achn254511, Achn257011, Achn034321, Achn101011, Achn085021, Achn005091, Achn181721, Achn120481, Achn244391, Achn080851, Achn039471,
Achn387771, Achn272691, Achn333521, Achn365081, Achn031151, Achn289641, Achn311871, Achn165471, Achn351211, Achn346981, Achn134511, Achn289671, Achn223371, Achn081811, Achn153101, Achn039651, Achn159921, Achn213281, Achn246221, Achn355781, Achn284251, Achn310241, Achn348751, Achn289621, Achn034951,
Achn298761, Achn223011, Achn221931, Achn080771, Achn044051, Achn102941, Achn172701, Achn370811, Achn210341, Achn323701, Achn084341, Achn382541, Achn109601, Achn222921, Achn074921, Achn254481, Achn028091, Achn098861, Achn390681, Achn058141, Achn220771, Achn263531, Achn366401, Achn136541, Achn246361,
Achn303531, Achn108821, Achn027081, Achn146881, Achn370301, Achn277861, Achn313461, Achn243891, Achn199811, Achn125881, Achn050071, Achn389271, Achn183381, Achn294451, Achn333281, Achn075931, Achn180891, Achn348811, Achn234341, Achn384661, Achn223451, Achn037911, Achn004521, Achn090811, Achn299721,
Achn127531, Achn228321, Achn211531, Achn229771, Achn325311, Achn252811, Achn372861, Achn231341, Achn007331, Achn147001, Achn069641, Achn263811, Achn073091, Achn054191, Achn186361, Achn359331, Achn189961, Achn009881, Achn202701, Achn219581, Achn052761, Achn136881, Achn380321, Achn006581, Achn222781,
Achn169111, Achn374161, Achn103871, Achn291091, Achn064501, Achn328541, Achn105691, Achn384181, Achn060211, Achn323911, Achn353141, Achn345001, Achn240401, Achn080201, Achn282381, Achn023581, Achn362221, Achn236821, Achn179511, Achn137241, Achn337721, Achn331151, Achn334201, Achn324521, Achn339171,
Achn229751, Achn022091, Achn175071, Achn247101, Achn141951, Achn152651, Achn041251, Achn256951, Achn157221, Achn011921, Achn368261, Achn095621, Achn145591, Achn032871, Achn378741, Achn075861, Achn331251, Achn256841, Achn021131, Achn003821, Achn080951, Achn165891, Achn155811, Achn164711, Achn125281,
Achn380091, Achn049561, Achn039811, Achn310761, Achn195551, Achn134651, Achn159171, Achn295721, Achn240111, Achn228151, Achn111671, Achn295771, Achn305941, Achn261531, Achn356381, Achn275701, Achn289291, Achn020811, Achn235091, Achn088571, Achn072491, Achn191161, Achn059261, Achn223131, Achn100811,
Achn049911, Achn085681, Achn340291, Achn102961, Achn137471, Achn385611, Achn233191, Achn155401, Achn078141, Achn355461, Achn220121, Achn214881, Achn347771, Achn048981, Achn225501, Achn041901, Achn064691, Achn022041, Achn305971, Achn064481, Achn203311, Achn197561, Achn138341, Achn293001, Achn063151,
Achn000731, Achn114341, Achn036661, Achn057771, Achn237821, Achn327581, Achn191671, Achn308351, Achn097901, Achn303171, Achn383741, Achn314111, Achn224461, Achn123371

Regulon: Achn365361 targets
